# Pathways of neurodegeneration - multiple diseases - Capra hircus (goat) (part 2 of 2)
KEGG pathway chx05022
Organism: Capra hircus (goat) (Eukaryotes > Animals > Mammals > Artiodactyla)
Genes are placed on KEGG's reference pathway by orthology. The organism may not use every step.

Genes:
NDUFA10 (102181922): NADH dehydrogenase [ubiquinone] 1 alpha subcomplex subunit 10, mitochondrial [K03954]
NDUFAB1 (102170842): acyl carrier protein, mitochondrial [K03955]
NDUFA11 (102181026): NADH dehydrogenase [ubiquinone] 1 alpha subcomplex subunit 11 [K03956]
NDUFB1 (102189802): NADH dehydrogenase [ubiquinone] 1 beta subcomplex subunit 1 [K03957]
NDUFB2 (102174090): NADH dehydrogenase [ubiquinone] 1 beta subcomplex subunit 2, mitochondrial [K03958]
NDUFB3 (102168216): NADH dehydrogenase [ubiquinone] 1 beta subcomplex subunit 3 [K03959]
NDUFB4 (102177927): NADH dehydrogenase [ubiquinone] 1 beta subcomplex subunit 4 [K03960]
NDUFB5 (102189432): NADH dehydrogenase [ubiquinone] 1 beta subcomplex subunit 5, mitochondrial [K03961]
NDUFB6 (102182696): NADH dehydrogenase [ubiquinone] 1 beta subcomplex subunit 6 [K03962]
NDUFB7 (102171860): NADH dehydrogenase [ubiquinone] 1 beta subcomplex subunit 7 [K03963]
NDUFB8 (100861349): NADH dehydrogenase [ubiquinone] 1 beta subcomplex subunit 8, mitochondrial isoform X1 [K03964]
NDUFB9 (102188420): NADH dehydrogenase [ubiquinone] 1 beta subcomplex subunit 9 isoform X1 [K03965]
NDUFB10 (102168407): NADH dehydrogenase [ubiquinone] 1 beta subcomplex subunit 10 [K03966]
NDUFC1 (102186141): NADH dehydrogenase [ubiquinone] 1 subunit C1, mitochondrial [K03967]
NDUFC2 (102182202): NADH dehydrogenase [ubiquinone] 1 subunit C2 [K03968]
CHRM1 (102187843): muscarinic acetylcholine receptor M1 [K04129]
CHRM3 (108633307): muscarinic acetylcholine receptor M3 [K04131]
CHRM5 (102168455): muscarinic acetylcholine receptor M5 [K04133]
GPR37 (102190018): prosaposin receptor [K04243]
PPP3CA (102176770): serine/threonine-protein phosphatase 2B catalytic subunit alpha isoform isoform X1 [K04348; EC 3.1.3.16]
PPP3CC (102179767): serine/threonine-protein phosphatase 2B catalytic subunit gamma isoform isoform X1 [K04348; EC 3.1.3.16]
PPP3CB (102184033): serine/threonine-protein phosphatase 2B catalytic subunit beta isoform isoform X1 [K04348; EC 3.1.3.16]
BDNF (102180782): brain-derived neurotrophic factor isoform X1 [K04355]
BRAF (102174360): serine/threonine-protein kinase B-raf isoform X1 [K04365; EC 2.7.11.1]
RAF1 (108638619): RAF proto-oncogene serine/threonine-protein kinase [K04366; EC 2.7.11.1]
MAP2K1 (102190520): dual specificity mitogen-activated protein kinase kinase 1 isoform X4 [K04368; EC 2.7.12.2]
MAP2K2 (102175285): dual specificity mitogen-activated protein kinase kinase 2 [K04369; EC 2.7.12.2]
MAPK1 (102186040): mitogen-activated protein kinase 1 [K04371; EC 2.7.11.24]
MAPK3 (102188824): mitogen-activated protein kinase 3 [K04371; EC 2.7.11.24]
ATF4 (102185072): cyclic AMP-dependent transcription factor ATF-4 [K04374]
MAPT (100860820): microtubule-associated protein tau isoform X16 [K04380]
IL1A (100861289): LOW QUALITY PROTEIN: interleukin-1 alpha [K04383]
AXIN2 (102180348): axin-2 isoform X1 [K04385]
FASLG (102178753): tumor necrosis factor ligand superfamily member 6 [K04389]
FAS (102180451): tumor necrosis factor receptor superfamily member 6 precursor [K04390]
RAC1 (102173438): ras-related C3 botulinum toxin substrate 1 isoform X1 [K04392]
CASP7 (100861343): caspase-7 [K04397; EC 3.4.22.60]
CASP8 (102169919): caspase-8 isoform X1 [K04398; EC 3.4.22.61]
CASP9 (102174681): caspase-9 [K04399; EC 3.4.22.62]
MAP3K10 (102186147): mitogen-activated protein kinase kinase kinase 10 [K04418; EC 2.7.11.25]
MAP3K5 (102172156): mitogen-activated protein kinase kinase kinase 5 [K04426; EC 2.7.11.25]
MAP2K7 (102173178): dual specificity mitogen-activated protein kinase kinase 7 isoform X1 [K04431; EC 2.7.12.2]
MAP2K3 (102173967): dual specificity mitogen-activated protein kinase kinase 3 [K04432; EC 2.7.12.2]
MAP2K6 (102169516): dual specificity mitogen-activated protein kinase kinase 6 isoform X1 [K04433; EC 2.7.12.2]
MAPK8 (100861087): mitogen-activated protein kinase 8 isoform X1 [K04440; EC 2.7.11.24]
MAPK9 (102170408): mitogen-activated protein kinase 9 isoform X1 [K04440; EC 2.7.11.24]
MAPK10 (102182774): mitogen-activated protein kinase 10 isoform X1 [K04440; EC 2.7.11.24]
MAPK13 (100860996): mitogen-activated protein kinase 13 [K04441; EC 2.7.11.24]
MAPK12 (102180926): mitogen-activated protein kinase 12 isoform X1 [K04441; EC 2.7.11.24]
MAPK11 (102184510): mitogen-activated protein kinase 11 isoform X1 [K04441; EC 2.7.11.24]
MAPK14 (102189174): mitogen-activated protein kinase 14 isoform X1 [K04441; EC 2.7.11.24]
DDIT3 (102175557): DNA damage-inducible transcript 3 protein [K04452]
PSEN1 (102182879): presenilin-1 isoform X1 [K04505; EC 3.4.23.-]
CAMK2D (102175934): calcium/calmodulin-dependent protein kinase type II subunit delta isoform X1 [K04515; EC 2.7.11.17]
CAMK2B (102176762): calcium/calmodulin-dependent protein kinase type II subunit beta isoform X1 [K04515; EC 2.7.11.17]
CAMK2A (102185084): calcium/calmodulin-dependent protein kinase type II subunit alpha isoform X1 [K04515; EC 2.7.11.17]
CAMK2G (102185715): calcium/calmodulin-dependent protein kinase type II subunit gamma isoform X1 [K04515; EC 2.7.11.17]
IL1B (100860816): interleukin-1 beta [K04519]
APP (102186997): amyloid beta A4 protein isoform X1 [K04520]
PSEN2 (102190980): presenilin-2 isoform X1 [K04522; EC 3.4.23.-]
SNCA (102169368): alpha-synuclein [K04528]
HTT (102183227): huntingtin isoform X1 [K04533]
UBE2L3 (102187703): ubiquitin-conjugating enzyme E2 L3 [K04552; EC 2.3.2.23]
UBE2L6 (102181617): ubiquitin/ISG15-conjugating enzyme E2 L6 isoform X1 [K04553; EC 2.3.2.23]
UBE2J2 (102168931): ubiquitin-conjugating enzyme E2 J2 [K04554; EC 2.3.2.23]
UBE2G2 (102189716): ubiquitin-conjugating enzyme E2 G2 isoform X1 [K04555; EC 2.3.2.23]
PRKN (102172812): E3 ubiquitin-protein ligase parkin [K04556; EC 2.3.2.31]
SEPTIN5 (102189892): LOW QUALITY PROTEIN: septin-5 [K04557]
SNCAIP (102168341): synphilin-1 [K04558]
HIP1 (102173060): huntingtin-interacting protein 1 isoform X1 [K04559]
STX1A (102171480): syntaxin-1A isoform X1 [K04560]
SOD1 (100861196): superoxide dismutase [Cu-Zn] [K04565; EC 1.15.1.1]
CCS (102179171): copper chaperone for superoxide dismutase [K04569]
BCL2L1 (102180684): bcl-2-like protein 1 [K04570]
102183607: bcl-2-like protein 1 [K04570]
NEFL (102179945): neurofilament light polypeptide [K04572]
NEFM (102182504): neurofilament medium polypeptide [K04573]
NEFH (102190538): neurofilament heavy polypeptide [K04574]
ALS2 (102172771): alsin isoform X2 [K04575]
GRM1 (102185002): metabotropic glutamate receptor 1 isoform X2 [K04603]
GRM5 (102182568): metabotropic glutamate receptor 5 isoform X1 [K04604]
102189950: guanine nucleotide-binding protein G(q) subunit alpha [K04634]
IFT57 (102174511): intraflagellar transport protein 57 [K04638]
HAP1 (106503205): LOW QUALITY PROTEIN: huntingtin-associated protein 1 [K04647]
DCTN1 (102175305): dynactin subunit 1 isoform X1 [K04648]
BID (102176106): BH3-interacting domain death agonist [K04726]
RELA (102174096): transcription factor p65 [K04735]
CHRNA7 (102179705): LOW QUALITY PROTEIN: neuronal acetylcholine receptor subunit alpha-7 [K04809]
CACNA1B (102189138): voltage-dependent N-type calcium channel subunit alpha-1B isoform X1 [K04849]
CACNA1C (100861292): voltage-dependent L-type calcium channel subunit alpha-1C isoform X1 [K04850]
CACNA1D (102174706): voltage-dependent L-type calcium channel subunit alpha-1D [K04851]
CACNA1F (102189746): voltage-dependent L-type calcium channel subunit alpha-1F isoform X1 [K04853]
CACNA1S (102176151): voltage-dependent L-type calcium channel subunit alpha-1S [K04857]
ITPR1 (102188092): inositol 1,4,5-trisphosphate receptor type 1 isoform X1 [K04958]
ITPR2 (102170858): inositol 1,4,5-trisphosphate receptor type 2 [K04959]
ITPR3 (102184768): inositol 1,4,5-trisphosphate receptor type 3 [K04960]
RYR1 (102179229): ryanodine receptor 1 isoform X1 [K04961]
RYR2 (102180565): ryanodine receptor 2 [K04962]
RYR3 (102191052): ryanodine receptor 3 [K04963]
TRPC3 (102184361): short transient receptor potential channel 3 isoform X1 [K04966]
SLC6A3 (102187167): sodium-dependent dopamine transporter [K05036]
TNFRSF1B (102191447): tumor necrosis factor receptor superfamily member 1B [K05141]
GRIA1 (102171059): glutamate receptor 1 isoform X3 [K05197]
GRIA2 (102168378): glutamate receptor 2 isoform X1 [K05198]
GRIA3 (102169266): glutamate receptor 3 [K05199]
GRIA4 (102185850): glutamate receptor 4 [K05200]
GRIN1 (102181789): glutamate receptor ionotropic, NMDA 1 isoform X1 [K05208]
GRIN2A (102189537): glutamate receptor ionotropic, NMDA 2A [K05209]
GRIN2B (108636054): glutamate receptor ionotropic, NMDA 2B [K05210]
GRIN2C (102177097): glutamate receptor ionotropic, NMDA 2C isoform X1 [K05211]
GRIN2D (102177187): glutamate receptor ionotropic, NMDA 2D [K05212]
IL6 (100860785): interleukin-6 precursor [K05405]
TBK1 (102181474): serine/threonine-protein kinase TBK1 [K05410; EC 2.7.11.10]
CSF1 (102185051): macrophage colony-stimulating factor 1 isoform X1 [K05453]
UCHL1 (102178714): ubiquitin carboxyl-terminal hydrolase isozyme L1 [K05611; EC 3.4.19.12]
PRNP (102169975): prion protein [K05634]
PARK7 (102177646): protein deglycase DJ-1 [K05687; EC 3.5.1.124]
PINK1 (102190832): serine/threonine-protein kinase PINK1, mitochondrial [K05688; EC 2.7.11.1]
ATP2A2 (102174960): sarcoplasmic/endoplasmic reticulum calcium ATPase 2 [K05853; EC 7.2.2.10]
ATP2A3 (102180626): sarcoplasmic/endoplasmic reticulum calcium ATPase 3 isoform X1 [K05853; EC 7.2.2.10]
ATP2A1 (102187450): sarcoplasmic/endoplasmic reticulum calcium ATPase 1 isoform X1 [K05853; EC 7.2.2.10]
PLCB2 (102169966): 1-phosphatidylinositol 4,5-bisphosphate phosphodiesterase beta-2 isoform X1 [K05858; EC 3.1.4.11]
PLCB4 (102180505): 1-phosphatidylinositol 4,5-bisphosphate phosphodiesterase beta-4 isoform X1 [K05858; EC 3.1.4.11]
PLCB1 (102188148): 1-phosphatidylinositol 4,5-bisphosphate phosphodiesterase beta-1 isoform X1 [K05858; EC 3.1.4.11]
PLCB3 (102189653): 1-phosphatidylinositol 4,5-bisphosphate phosphodiesterase beta-3 [K05858; EC 3.1.4.11]
VDAC1 (102173290): voltage-dependent anion-selective channel protein 1 [K05862]
SLC25A4 (100861351): ADP/ATP translocase 1 [K05863]
SLC25A5 (102173075): ADP/ATP translocase 2 [K05863]
SLC25A31 (102176546): ADP/ATP translocase 4 [K05863]
102178813: solute carrier family 25 (mitochondrial adenine nucleotide translocator), member 4/5/6/31 [K05863]
PPID (102191163): peptidyl-prolyl cis-trans isomerase D [K05864; EC 5.2.1.8]
MFN2 (102181325): mitofusin-2 [K06030; EC 3.6.5.-]
PPP3R2 (102177339): calcineurin subunit B type 2 [K06268]
PPP3R1 (102182602): calcineurin subunit B type 1 isoform X1 [K06268]
ADRM1 (102185667): proteasomal ubiquitin receptor ADRM1 [K06691]
PSMD9 (102169405): 26S proteasome non-ATPase regulatory subunit 9 isoform X1 [K06693]
MTOR (100860902): serine/threonine-protein kinase mTOR [K07203; EC 2.7.11.1]
102173837: tubulin alpha-3 chain isoform X1 [K07374]
TUBA8 (102176404): tubulin alpha-8 chain [K07374]
TUBA1A (102177410): tubulin alpha-1A chain [K07374]
102177846: tubulin alpha-4A chain [K07374]
102178119: tubulin alpha-1D chain [K07374]
102178426: LOW QUALITY PROTEIN: tubulin alpha-1C chain [K07374]
102178700: tubulin alpha-1B chain [K07374]
TUBAL3 (102187059): tubulin alpha chain-like 3 [K07374]
102187765: tubulin alpha-3 chain [K07374]
TUBA1C (108636002): tubulin alpha-1C chain [K07374]
TUBB (102168953): tubulin beta chain [K07375]
102172952: tubulin beta-2B chain [K07375]
TUBB4A (102178062): tubulin beta-4A chain [K07375]
TUBB6 (102178409): tubulin beta-6 chain [K07375]
102181148: tubulin beta-3 chain [K07375]
TUBB4B (102184900): tubulin beta-4B chain [K07375]
TUBB1 (102188330): tubulin beta-1 chain isoform X2 [K07375]
TUBB2A (108633269): tubulin beta-2A chain [K07375]
PRPH (102191212): peripherin isoform X1 [K07607]
KRAS (102172519): GTPase KRas isoform X1 [K07827]
NRAS (102187180): GTPase NRas [K07828]
RAB1A (100860796): ras-related protein Rab-1A [K07874]
RAB5A (102184478): ras-related protein Rab-5A [K07887]
RAB8A (102180027): ras-related protein Rab-8A [K07901]
RAB39B (102171959): ras-related protein Rab-39B [K07925]
NOX1 (102178048): NADPH oxidase 1 [K08008]
ULK2 (102179415): serine/threonine-protein kinase ULK2 isoform X1 [K08269; EC 2.7.11.1]
ATG13 (102169203): autophagy-related protein 13 isoform X1 [K08331]
102177934: phosphoinositide 3-kinase regulatory subunit 4 isoform X1 [K08333; EC 2.7.11.1]
108635484: LOW QUALITY PROTEIN: phosphoinositide 3-kinase regulatory subunit 4-like [K08333; EC 2.7.11.1]
BECN2 (102187882): beclin-2 [K08334]
BECN1 (102190728): beclin-1 [K08334]
HTRA2 (102181963): serine protease HTRA2, mitochondrial [K08669; EC 3.4.21.108]
HSD17B10 (102182021): 3-hydroxyacyl-CoA dehydrogenase type-2 [K08683; EC 1.1.1.35, 1.1.1.178]
102173997: cytochrome c [K08738]
106501717: cytochrome c [K08738]
UBC (102178199): polyubiquitin-C [K08770]
UBB (102187800): polyubiquitin-B [K08770]
LRRK2 (102188019): leucine-rich repeat serine/threonine-protein kinase 2 isoform X1 [K08844; EC 2.7.11.1]
ARAF (102169370): serine/threonine-protein kinase A-Raf isoform X1 [K08845; EC 2.7.11.1]
ERN1 (102173038): serine/threonine-protein kinase/endoribonuclease IRE1 [K08852; EC 2.7.11.1, 3.1.26.-]
EIF2AK3 (102185575): eukaryotic translation initiation factor 2-alpha kinase 3 [K08860; EC 2.7.11.1]
CSNK1A1 (102181496): casein kinase I isoform X2 [K08957; EC 2.7.11.1]
102183940: casein kinase I-like [K08957; EC 2.7.11.1]
102184414: casein kinase I-like [K08957; EC 2.7.11.1]
108634926: casein kinase I [K08957; EC 2.7.11.1]
102180576: casein kinase I isoform X1 [K08960; EC 2.7.11.1]
XBP1 (102184460): LOW QUALITY PROTEIN: X-box-binding protein 1 [K09027]
ATF6 (102184016): cyclic AMP-dependent transcription factor ATF-6 alpha [K09054]
TRAP1 (102182932): TNF receptor-associated protein 1 [K09488]
HSPA5 (102185663): endoplasmic reticulum chaperone BiP precursor [K09490; EC 5.6.1.10]
PPIF (102187374): peptidyl-prolyl cis-trans isomerase F, mitochondrial [K09565; EC 5.2.1.8]
KIF5A (102174633): kinesin heavy chain isoform X1 [K10396; EC 5.6.1.3]
KIF5B (102184256): kinesin-1 heavy chain isoform X1 [K10396; EC 5.6.1.3]
KIF5C (102188541): kinesin heavy chain [K10396; EC 5.6.1.3]
KLC4 (102173138): kinesin light chain 4 [K10407]
KLC2 (102174462): kinesin light chain 2 [K10407]
KLC3 (102187797): kinesin light chain 3 [K10407]
DNAH7 (102169141): dynein heavy chain 7, axonemal [K10408]
DNAH12 (102170098): dynein heavy chain 12, axonemal [K10408]
DNAH2 (102170175): dynein heavy chain 2, axonemal [K10408]
DNAH1 (102173136): dynein heavy chain 1, axonemal [K10408]
DNAH9 (102175517): dynein heavy chain 9, axonemal [K10408]
DNAH5 (102177929): dynein heavy chain 5, axonemal [K10408]
DNAH17 (102178942): dynein heavy chain 17, axonemal [K10408]
DNAH10 (102179503): dynein heavy chain 10, axonemal [K10408]
DNAH14 (102182332): dynein heavy chain 14, axonemal [K10408]
DNAH8 (102185229): dynein heavy chain 8, axonemal [K10408]
DNAH6 (102188326): dynein heavy chain 6, axonemal [K10408]
DNAH3 (102188822): LOW QUALITY PROTEIN: dynein heavy chain 3, axonemal [K10408]
DNAH11 (106501759): dynein heavy chain 11, axonemal [K10408]
DNAI1 (102170421): dynein intermediate chain 1, axonemal isoform X1 [K10409]
DNALI1 (102174801): LOW QUALITY PROTEIN: axonemal dynein light intermediate polypeptide 1 [K10410]
DNAL1 (102185189): dynein light chain 1, axonemal [K10411]
DNAL4 (102184042): dynein light chain 4, axonemal [K10412]
DCTN2 (102187922): dynactin subunit 2 isoform X1 [K10424]
DCTN3 (102172264): dynactin subunit 3 [K10425]
DCTN4 (102188039): dynactin subunit 4 isoform X1 [K10426]
DCTN5 (102171396): dynactin subunit 5 [K10427]
DCTN6 (100861094): dynactin subunit 6 [K10428]
MAP1LC3C (102175424): microtubule-associated proteins 1A/1B light chain 3C [K10435]
MAP1LC3B (102185857): microtubule-associated proteins 1A/1B light chain 3B [K10435]
MAP1LC3A (106502794): microtubule-associated proteins 1A/1B light chain 3A [K10435]
UBE2G1 (102181159): ubiquitin-conjugating enzyme E2 G1 [K10575; EC 2.3.2.23]
UBE2J1 (102175767): ubiquitin-conjugating enzyme E2 J1 isoform X1 [K10578; EC 2.3.2.23]
UBA7 (102176743): ubiquitin-like modifier-activating enzyme 7 isoform X1 [K10698; EC 6.2.1.45]
VAPB (102176246): vesicle-associated membrane protein-associated protein B/C [K10707]
SEM1 (102190848): 26S proteasome complex subunit DSS1 [K10881]
DNAI2 (102189796): LOW QUALITY PROTEIN: dynein intermediate chain 2, axonemal [K11143]
NDUFB11 (102188663): NADH dehydrogenase [ubiquinone] 1 beta subcomplex subunit 11, mitochondrial [K11351]
NDUFA13 (102187118): NADH dehydrogenase [ubiquinone] 1 alpha subcomplex subunit 13 [K11353]
TOMM40 (102172257): mitochondrial import receptor subunit TOM40 homolog [K11518]
TOMM40L (102189919): mitochondrial import receptor subunit TOM40B [K11518]
DERL1 (102169311): derlin-1 [K11519]
CDK5R1 (102187161): cyclin-dependent kinase 5 activator 1 [K11716]
DLG4 (102187803): disks large homolog 4 isoform X1 [K11828]
ATXN3 (102188805): ataxin-3 isoform X1 [K11863; EC 3.4.22.-]
PTGS2 (100860905): prostaglandin G/H synthase 2 [K11987; EC 1.14.99.1]
CHMP2B (102187985): charged multivesicular body protein 2b [K12192]
TANK (102185959): TRAF family member-associated NF-kappa-B activator isoform X3 [K12650]
FUS (102171834): RNA-binding protein FUS isoform X1 [K13098]
NOS1 (102185490): nitric oxide synthase, brain [K13240; EC 1.14.13.39]
NOS2 (100860742): nitric oxide synthase, inducible [K13241; EC 1.14.13.39]
VCP (102178357): transitional endoplasmic reticulum ATPase [K13525]
BAK1 (102170562): bcl-2 homologous antagonist/killer [K14021]
SQSTM1 (102172251): sequestosome-1 [K14381]
VDAC2 (102169457): voltage-dependent anion-selective channel protein 2 [K15040]
VDAC3 (102176666): voltage-dependent anion-selective channel protein 3 isoform X1 [K15041]
PDYN (100860866): proenkephalin-B [K15840]
ACTR1A (102169727): alpha-centractin [K16575]
ACTR1B (102179572): beta-centractin isoform X1 [K16575]
ACTR10 (102191706): actin-related protein 10 [K16576]
RB1CC1 (102180777): RB1-inducible coiled-coil protein 1 [K17589]
ZFYVE1 (102181505): zinc finger FYVE domain-containing protein 1 isoform X1 [K17603]
ATG14 (102173093): beclin 1-associated autophagy-related key regulator [K17889]
ATG2A (102169649): autophagy-related protein 2 homolog A isoform X1 [K17906]
ATG2B (102176171): autophagy-related protein 2 homolog B isoform X1 [K17906]
WIPI1 (102179237): WD repeat domain phosphoinositide-interacting protein 1 [K17908]
WIPI2 (102180716): WD repeat domain phosphoinositide-interacting protein 2 isoform X1 [K17908]
AMBRA1 (102184456): activating molecule in BECN1-regulated autophagy protein 1 isoform X1 [K17985]
SPG11 (102191339): spatacsin isoform X1 [K19026]
PRKCB (102172114): protein kinase C beta type isoform X2 [K19662; EC 2.7.11.13]
PRKCG (102175984): protein kinase C gamma type [K19663; EC 2.7.11.13]
AGER (102168873): advanced glycosylation end product-specific receptor isoform X2 [K19722]
ATG101 (102185716): autophagy-related protein 101 [K19730]
OPTN (102172458): optineurin isoform X1 [K19946]
SIGMAR1 (102185566): sigma non-opioid intracellular receptor 1 [K20719]
MCU (102184878): calcium uniporter protein, mitochondrial [K20858]
NRBF2 (102177130): nuclear receptor-binding factor 2 isoform X1 [K21246]
108637522: nuclear receptor-binding factor 2-like isoform X1 [K21246]
MFN1 (102191461): mitofusin-1 [K21356; EC 3.6.5.-]
ULK1 (102173325): serine/threonine-protein kinase ULK1 isoform X1 [K21357; EC 2.7.11.1]
CYBB (102175938): cytochrome b-245 heavy chain [K21421; EC 1.-.-.-]
NOX4 (102181655): NADPH oxidase 4 isoform X1 [K21423; EC 1.6.3.-]
FIG4 (102184062): polyphosphoinositide phosphatase isoform X1 [K22913; EC 3.1.3.-]
TARDBP (102186419): TAR DNA-binding protein 43 isoform X1 [K23600]
C9orf72 (102168257): protein C9orf72 homolog [K23609]
WDR41 (102173303): WD repeat-containing protein 41 [K23610]
SMCR8 (102191734): Smith-Magenis syndrome chromosomal region candidate gene 8 protein [K23611]
ATXN1L (102179228): ataxin-1-like [K23616]
ATXN1 (102184391): ataxin-1 isoform X1 [K23616]
ATXN2 (102180146): ataxin-2 isoform X1 [K23625]
ATXN2L (102181918): ataxin-2-like protein isoform X1 [K23625]
SPTBN2 (102179357): spectrin beta chain, non-erythrocytic 2 isoform X1 [K23932]
